Organism: Cladophialophora yegresii CBS 114405. Proteins placed by automatic annotation (unreviewed entries).

Other members. Genes: A1O7_04328 (W9W6M1)

Pathway: iron-sulfur cluster biosynthesis (cofactor biosynthesis) in Cladophialophora yegresii CBS 114405.
